MapMan bin: Carbohydrate metabolism > nucleotide sugar biosynthesis > UDP-D-glucuronic acid biosynthesis
Species: Solanum lycopersicum
Database: MapMan bin assignment (PLAZA 5.0)
Identifier: 3.13.3
Parent bin: Carbohydrate metabolism > nucleotide sugar biosynthesis
Child terms with annotated genes: Carbohydrate metabolism > nucleotide sugar biosynthesis > UDP-D-glucuronic acid biosynthesis > UDP-D-glucose 6-dehydrogenase (4); Carbohydrate metabolism > nucleotide sugar biosynthesis > UDP-D-glucuronic acid biosynthesis > myo-inositol oxidation pathway (MIOP) (7)

Carbohydrate metabolism > nucleotide sugar biosynthesis > UDP-D-glucuronic acid biosynthesis > UDP-D-glucose 6-dehydrogenase (4):
LOC101261402 Solyc02g088690.4 LOC101259257 Solyc02g067080.4

Carbohydrate metabolism > nucleotide sugar biosynthesis > UDP-D-glucuronic acid biosynthesis > myo-inositol oxidation pathway (MIOP) (7):
LOC101247010, LOC101254427, LOC101260589, LOC101265809, MIOX, Solyc06g062430.3, Solyc11g006570.3
